Organism: Xanthomonas hortorum pv. vitians. Proteins placed by automatic annotation (unreviewed entries).

Member: molybdopterin synthase (EC 2.8.1.12). Genes: moaE1 (CFBP498_19320, A0A6V7D366)
  2 [molybdopterin-synthase sulfur-carrier protein]-C-terminal-Gly-aminoethanethioate + cyclic pyranopterin phosphate + H2O = molybdopterin + 2 [molybdopterin-synthase sulfur-carrier protein]-C-terminal Gly-Gly + 2 H(+) [RHEA:26333]
Member: molybdopterin molybdotransferase (EC 2.10.1.1). Genes: moeA_1 (CFBP498_31780, A0A6V7E600), moeA_2 (CFBP498_31830, A0A6V7E640)
  adenylyl-molybdopterin + molybdate = Mo-molybdopterin + AMP + H(+) [RHEA:35047]
Member: GTP 3',8-cyclase (EC 4.1.99.22). Genes: moaA (CFBP498_19290, A0A6V7D2T4)
  GTP + AH2 + S-adenosyl-L-methionine = (8S)-3',8-cyclo-7,8-dihydroguanosine 5'-triphosphate + 5'-deoxyadenosine + L-methionine + A + H(+) [RHEA:49576]
Member: cyclic pyranopterin monophosphate synthase (EC 4.6.1.17). Genes: moaC (CFBP498_19300, A0A6V7D1F2)
  (8S)-3',8-cyclo-7,8-dihydroguanosine 5'-triphosphate = cyclic pyranopterin phosphate + diphosphate [RHEA:49580]
Other members. Genes: moaB (CFBP498_17410, A0A6V7CYC4)

Pathway: molybdopterin biosynthesis (cofactor biosynthesis) in Xanthomonas hortorum pv. vitians.
